A KEGG organism pathway
Organism: Corynebacterium aquatimens (Prokaryotes > Bacteria > Actinomycetota > Corynebacterium)
Projected from a reference pathway through KEGG orthologs, so not all of it need apply to this organism.

[Reactions]
  3-Ketoglutaryl-[acp] methyl ester => 3-Hydroxyglutaryl-[acp] methyl ester. 3-Ketoglutaryl-[acp] methyl ester + NADPH + H+ <=> 3-Hydroxyglutaryl-[acp] methyl ester + NADP+ (R10116, EC 1.1.1.100). Catalysed by 3-oxoacyl-[acyl-carrier protein] reductase: fabG3 (CAQUA_03685).
  3-Ketopimeloyl-[acp] methyl ester => 3-Hydroxypimeloyl-[acp] methyl ester. 3-Ketopimeloyl-[acp] methyl ester + NADPH + H+ <=> 3-Hydroxypimeloyl-[acp] methyl ester + NADP+ (R10120, EC 1.1.1.100). Catalysed by 3-oxoacyl-[acyl-carrier protein] reductase: fabG3.
  Dethiobiotin => Biotin. Dethiobiotin + Sulfur donor + 2 S-Adenosyl-L-methionine + 2 e- + 2 H+ <=> Biotin + 2 L-Methionine + 2 5'-Deoxyadenosine (R01078, EC 2.8.1.6). Catalysed by biotin synthase: bioB (CAQUA_04070).
  Biotin => Biotinyl-5'-AMP. ATP + Biotin <=> Diphosphate + Biotinyl-5'-AMP (R01074, EC 6.3.4.15). Catalysed by BirA family transcriptional regulator, biotin operon repressor / biotin---[acetyl-CoA-carboxylase] ligase: birA (CAQUA_09250).
  Biotinyl-5'-AMP => Holo-[carboxylase]. Biotinyl-5'-AMP + Apo-[carboxylase] <=> AMP + Holo-[carboxylase] (R05145, EC 6.3.4.15). Catalysed by BirA family transcriptional regulator, biotin operon repressor / biotin---[acetyl-CoA-carboxylase] ligase: birA.

This pathway is Biotin metabolism - Corynebacterium aquatimens.
KEGG pathway caqm00780
Class: Metabolism > Metabolism of cofactors and vitamins
